L-proline biosynthesis in Anoxybacillus mongoliensis

Class: Amino-acid biosynthesis. Proteins placed by automatic annotation (unreviewed entries).

Sub-pathway: L-glutamate 5-semialdehyde from L-glutamate
Step 1 of 2: glutamate 5-kinase (EC 2.7.2.11). Genes: proB (HNR43_001291, A0A7W8N6A2)
  L-glutamate + ATP = L-glutamyl 5-phosphate + ADP [RHEA:14877]
Step 2 of 2: glutamate-5-semialdehyde dehydrogenase (EC 1.2.1.41). Genes: proA (HNR43_001290, A0A7W8N8A6)
  L-glutamate 5-semialdehyde + phosphate + NADP(+) = L-glutamyl 5-phosphate + NADPH + H(+) [RHEA:19541]

Sub-pathway: L-glutamate 5-semialdehyde from L-ornithine
Step 1 of 1: ornithine aminotransferase (EC 2.6.1.13). Genes: rocD (HNR43_000298, A0A7W8N7F4)
  a 2-oxocarboxylate + L-ornithine = L-glutamate 5-semialdehyde + an L-alpha-amino acid [RHEA:13877]

Sub-pathway: L-proline from L-glutamate 5-semialdehyde
Step 1 of 1: pyrroline-5-carboxylate reductase (EC 1.5.1.2). Genes: proC (HNR43_002767, A0A7W8JJB5), proC (HNR43_000509, A0A7W8N7N3)
  L-proline + NADP(+) = (S)-1-pyrroline-5-carboxylate + NADPH + 2 H(+) [RHEA:14109]
  L-proline + NAD(+) = (S)-1-pyrroline-5-carboxylate + NADH + 2 H(+) [RHEA:14105]
